Organism: Chlorocebus sabaeus. Proteins placed by automatic annotation (unreviewed entries).

Sub-pathway: dUMP from dCTP (dUTP route)
Step 2 of 2: dUTP diphosphatase (EC 3.6.1.23). Genes: ENSCSAG00000010486.1 (A0A0D9RDM5)
  dUTP + H2O = dUMP + diphosphate + H(+) [RHEA:10248]

Pathway: dUMP biosynthesis (pyrimidine metabolism) in Chlorocebus sabaeus.
